EMBL GEMs Methylomonas denitrificans FJG1: Glycine, serine and threonine metabolism
Organism: Methylomonas denitrificans FJG1
4 reactions and 3 genes.
The model file names no subsystems; reactions are grouped by the subsystem or pathway that their identifiers have in BiGG, VMH, KEGG or MetaCyc, so a group may be only a fragment of its pathway.

1. Betaine-aldehyde dehydrogenase (BETALDHx), EC 1.2.1.8
   Betaine aldehyde + H2O + NAD+ => Glycine betaine + 2 H+ + NADH  (cytosol)
   Genes: WP_036272035.1

2. Glycine-cleavage complex (GCCa), EC 1.4.4.2
   Glycine + H+ + Lipoylprotein => CO2 + S Aminomethyldihydrolipoylprotein  (cytosol)
   Genes: WP_036274305.1

3. Dihydrolipoamide dehydrogenase (LPD5)
   NAD+ + Dihydrolipoyl carrier protein LarG => H+ + NADH + Lipoyl carrier protein LarG  (cytosol)

4. SER AL (SER_AL), EC 4.3.1.19
   L-Serine => H+ + Pyruvate + Ammonia  (cytosol)
   Genes: WP_036274262.1